# Phytohormone action > strigolactone > perception and signal transduction > signal modulator (SMXL)

Organism: Oryza alta
Source: MapMan bin assignment (PLAZA 5.0)

Genes assigned to this bin (15):
- GWHGAZTO084781
- GWHGAZTO018890
- GWHGAZTO018366
- GWHGAZTO010531
- GWHGAZTO047402
- GWHGAZTO013291
- GWHGAZTO065291
- GWHGAZTO029488
- GWHGAZTO069828
- GWHGAZTO072794
- GWHGAZTO062315
- GWHGAZTO094078
- GWHGAZTO079189
- GWHGAZTO021186
- GWHGAZTO062716

Identifier: 11.9.2.3
Parent bin: Phytohormone action > strigolactone > perception and signal transduction
